Pathway: Gastric cancer - Loxodonta africana (African savanna elephant)
KEGG pathway lav05226
Organism: Loxodonta africana (African savanna elephant) (Eukaryotes > Animals > Mammals > Proboscidea)
Projected from a reference pathway through KEGG orthologs, so not all of it need apply to this organism.
Class: Human Diseases > Cancer: specific types

## Interactions and regulation (reference wiring, genes placed by orthology)
  CDX2 induces expression of CDH17 and ABCB1.
  CDX2 represses expression of SHH.
  WNT2B group (WNT2B, WNT2, WNT3A, WNT3, WNT4, WNT5A, WNT5B, WNT6, WNT7B, WNT7A, WNT8B, WNT8A, WNT9B, WNT9A, WNT10B, WNT10A, WNT11, WNT16) activates the complex of LRP6/LRP5 + FZD1 group (FZD1, FZD7, FZD2, FZD3, FZD4, FZD8, FZD5, FZD6, FZD10).
  FZD1 group activates DVL1/DVL2/DVL3.
  DVL1/DVL2/DVL3 binds FRAT1/FRAT2.
  DVL1/DVL2/DVL3 inhibits GSK3B.
  The complex of AXIN1/AXIN2 + APC + GSK3B inhibits the complex of CSNK1A1 + CTNNB1 by phosphorylation.
  CTNNB1 activates TCF7/TCF7L2/LEF1.
  TCF7/TCF7L2/LEF1 induces expression of MYC and CCND1.
  Retinoate/9-cis-Retinoic acid activates the complex of RARB + RXRA/RXRB/RXRG (this link is lost in the disease state).
  TP53 has lost its interaction with CDKN1A, GADD45A/GADD45B/GADD45G, BAX, BAK1, DDB2 and POLK.
  EGF activates the complex of ERBB2 + EGFR.
  The complex of ERBB2 + EGFR activates SHC1/SHC3/SHC4 and PIK3CA group (PIK3CA, PIK3CB, PIK3CD, PIK3R1, PIK3R2, PIK3R3).
  SHC1/SHC3/SHC4 activates GRB2.
  GRB2 activates SOS2/SOS1.
  SOS2/SOS1 activates KRAS/NRAS.
  KRAS/NRAS activates ARAF/BRAF/RAF1.
  ARAF/BRAF/RAF1 activates MAP2K1/MAP2K2 by phosphorylation.
  MAP2K1/MAP2K2 activates MAPK3/MAPK1 by phosphorylation.
  PIK3CA group activates Phosphatidylinositol-3,4,5-trisphosphate.
  Phosphatidylinositol-3,4,5-trisphosphate activates AKT3/AKT1/AKT2.
  AKT3/AKT1/AKT2 indirectly activates MTOR.
  AKT3/AKT1/AKT2 inhibits TP53 by phosphorylation.
  TP53 inhibits BCL2.
  MTOR activates RPS6KB1/RPS6KB2.
  TERT activates DNA.
  TGFB1/TGFB2/TGFB3 activates the complex of TGFBR1 + TGFBR2.
  The complex of TGFBR1 + TGFBR2 has lost its interaction with SMAD2.
  SMAD2 binds SMAD4.
  SMAD2 induces expression of CDKN2B and CDKN1A (this link is lost in the disease state).
  CDKN1B inhibits the complex of CCNE1/CCNE2 + CDK2 (this link is lost in the disease state).
  The complex of CCNE1/CCNE2 + CDK2 phosphorylates RB1.
  RB1 dissociates from E2F1/E2F2/E2F3.
  CDH1 binds CTNNA2/CTNNA3/CTNNA1 and JUP.
  CDH1 binds CTNNB1 (missing interaction).
  HGF activates MET.
  MET activates GRB2 and GAB1.
  GAB1 activates PIK3CA group.
  AKT3/AKT1/AKT2 inhibits GSK3B.
  FGF1 group (FGF1, FGF2, FGF5, FGF20, FGF18, FGF16, FGF8, FGF10, FGF4, FGF6, FGF22, FGF9, FGF7, FGF17, FGF21, FGF23) activates FGFR2.
  FGFR2 activates GRB2 and GAB1.
  TERT activates DNA.
  TP53 induces expression of CDKN1A, GADD45A/GADD45B/GADD45G, BAX, BAK1, DDB2 and POLK (this link is lost in the disease state).

## Genes
  WNT2B (100653551): protein Wnt-2b [K00182]
  WNT2 (100657046): protein Wnt-2 [K00182]
  WNT3A (100662337): protein Wnt-3a [K00312]
  WNT3 (100663058): proto-oncogene Wnt-3 [K00312]
  WNT4 (100664388): LOW QUALITY PROTEIN: protein Wnt-4 [K00408]
  WNT5A (100658849): protein Wnt-5a isoform X1 [K00444]
  WNT5B (100664544): protein Wnt-5b isoform X2 [K00444]
  WNT6 (100675069): protein Wnt-6 [K00445]
  WNT7B (100660629): protein Wnt-7b [K00572]
  WNT7A (100675463): protein Wnt-7a [K00572]
  WNT8B (100665788): protein Wnt-8b [K00714]
  WNT8A (100668409): protein Wnt-8a [K00714]
  PIK3CA (100657948): phosphatidylinositol 4,5-bisphosphate 3-kinase catalytic subunit alpha isoform [K00922; EC 2.7.1.153]
  PIK3CB (100658340): phosphatidylinositol 4,5-bisphosphate 3-kinase catalytic subunit beta isoform isoform X1 [K00922; EC 2.7.1.153]
  PIK3CD (100666266): phosphatidylinositol 4,5-bisphosphate 3-kinase catalytic subunit delta isoform [K00922; EC 2.7.1.153]
  WNT9B (100658979): protein Wnt-9b [K01064]
  WNT9A (100662057): protein Wnt-9a [K01064]
  WNT10B (100655805): protein Wnt-10b [K01357]
  WNT10A (100674782): protein Wnt-10a [K01357]
  WNT11 (100656630): protein Wnt-11 [K01384]
  WNT16 (100659037): protein Wnt-16 [K01558]
  APC (100659017): adenomatous polyposis coli protein isoform X2 [K02085]
  CTNNB1 (100670988): LOW QUALITY PROTEIN: catenin beta-1 [K02105]
  AXIN1 (100655765): axin-1 [K02157]
  BAX (100673560): apoptosis regulator BAX [K02159]
  BCL2 (100675268): apoptosis regulator Bcl-2 [K02161]
  CDK2 (100668134): cyclin-dependent kinase 2 isoform X2 [K02206; EC 2.7.11.22]
  FZD2 (100654997): frizzled-2 [K02235]
  FZD3 (100666465): frizzled-3 [K02329]
  DVL1 (100657649): segment polarity protein dishevelled homolog DVL-1 isoform X1 [K02353]
  DVL2 (100657749): segment polarity protein dishevelled homolog DVL-2 isoform X1 [K02353]
  DVL3 (100673586): segment polarity protein dishevelled homolog DVL-3 isoform X1 [K02353]
  FZD4 (100675317): frizzled-4 [K02354]
  FZD8 (100666499): LOW QUALITY PROTEIN: frizzled-8 [K02375]
  FZD5 (100674586): frizzled-5 [K02375]
  FZD6 (100677440): frizzled-6 [K02376]
  FZD1 (100657335): frizzled-1 [K02432]
  FZD7 (100658936): frizzled-7 [K02432]
  TCF7 (100663559): transcription factor 7 isoform X3 [K02620]
  PIK3R1 (100653731): phosphatidylinositol 3-kinase regulatory subunit alpha isoform X1 [K02649]
  PIK3R2 (100665045): phosphatidylinositol 3-kinase regulatory subunit beta [K02649]
  PIK3R3 (100675496): phosphatidylinositol 3-kinase regulatory subunit gamma [K02649]
  FZD10 (100660631): frizzled-10 [K02842]
  LRP6 (100658734): LOW QUALITY PROTEIN: low-density lipoprotein receptor-related protein 6 [K03068]
  LRP5 (100666209): LOW QUALITY PROTEIN: low-density lipoprotein receptor-related protein 5 [K03068]
  FRAT1 (100669466): proto-oncogene FRAT1 [K03069]
  GSK3B (100675105): glycogen synthase kinase-3 beta isoform X2 [K03083; EC 2.7.11.26]
  FRAT2 (100669183): GSK-3-binding protein FRAT2 [K03096]
  SOS2 (100656200): son of sevenless homolog 2 isoform X1 [K03099]
  SOS1 (100657379): LOW QUALITY PROTEIN: son of sevenless homolog 1 [K03099]
  POLK (100662275): DNA polymerase kappa isoform X2 [K03511; EC 2.7.7.7]
  EGF (100670137): LOW QUALITY PROTEIN: pro-epidermal growth factor [K04357]
  FGF5 (100656129): fibroblast growth factor 5 [K04358]
  FGF20 (100656791): fibroblast growth factor 20 [K04358]
  FGF18 (100656834): LOW QUALITY PROTEIN: fibroblast growth factor 18 [K04358]
  FGF16 (100658495): LOW QUALITY PROTEIN: fibroblast growth factor 16 [K04358]
  FGF8 (100662939): fibroblast growth factor 8 [K04358]
  FGF10 (100663120): fibroblast growth factor 10 [K04358]
  FGF4 (100668860): fibroblast growth factor 4 [K04358]
  FGF6 (100668915): fibroblast growth factor 6 [K04358]
  FGF22 (100669156): LOW QUALITY PROTEIN: fibroblast growth factor 22 [K04358]
  FGF9 (100671479): fibroblast growth factor 9 [K04358]
  FGF7 (100672847): fibroblast growth factor 7 [K04358]
  FGF17 (100675766): fibroblast growth factor 17 isoform X1 [K04358]
  EGFR (100659125): epidermal growth factor receptor isoform X1 [K04361; EC 2.7.10.1]
  GRB2 (100655474): growth factor receptor-bound protein 2 [K04364]
  BRAF (100664119): serine/threonine-protein kinase B-raf [K04365; EC 2.7.11.1]
  RAF1 (100655727): RAF proto-oncogene serine/threonine-protein kinase isoform X1 [K04366; EC 2.7.11.1]
  MAP2K1 (100667623): dual specificity mitogen-activated protein kinase kinase 1 [K04368; EC 2.7.12.2]
  MAP2K2 (100657587): dual specificity mitogen-activated protein kinase kinase 2 [K04369; EC 2.7.12.2]
  MAPK3 (100658240): mitogen-activated protein kinase 3 [K04371; EC 2.7.11.24]
  MAPK1 (100665157): mitogen-activated protein kinase 1 [K04371; EC 2.7.11.24]
  MYC (100665874): myc proto-oncogene protein [K04377]
  AXIN2 (100663921): axin-2 [K04385]
  TGFBR2 (100671392): TGF-beta receptor type-2 isoform X2 [K04388; EC 2.7.11.30]
  GADD45A (100653562): growth arrest and DNA damage-inducible protein GADD45 alpha [K04402]
  GADD45B (100655692): growth arrest and DNA damage-inducible protein GADD45 beta isoform X2 [K04402]
  GADD45G (100658253): growth arrest and DNA damage-inducible protein GADD45 gamma [K04402]
  TP53 (100663725): cellular tumor antigen p53 isoform X1 [K04451]
  AKT3 (100657536): RAC-gamma serine/threonine-protein kinase isoform X2 [K04456; EC 2.7.11.1]
  AKT1 (100660187): RAC-alpha serine/threonine-protein kinase [K04456; EC 2.7.11.1]
  AKT2 (100663184): RAC-beta serine/threonine-protein kinase isoform X1 [K04456; EC 2.7.11.1]
  TCF7L2 (100656106): transcription factor 7-like 2 isoform X22 [K04491]
  LEF1 (100658960): lymphoid enhancer-binding factor 1 isoform X2 [K04492]
  SMAD2 (100663495): mothers against decapentaplegic homolog 2 isoform X1 [K04500]
  SMAD4 (100659509): mothers against decapentaplegic homolog 4 [K04501]
  CCND1 (100669703): G1/S-specific cyclin-D1 [K04503]
  TGFBR1 (100656286): TGF-beta receptor type-1 isoform X1 [K04674; EC 2.7.11.30]
  CDKN2B (100664726): cyclin-dependent kinase 4 inhibitor B [K04685]
  RPS6KB1 (100653946): ribosomal protein S6 kinase beta-1 isoform X1 [K04688; EC 2.7.11.1]
  RPS6KB2 (100671034): ribosomal protein S6 kinase beta-2 isoform X1 [K04688; EC 2.7.11.1]
  ERBB2 (100662583): receptor tyrosine-protein kinase erbB-2 isoform X2 [K05083; EC 2.7.10.1]
  FGFR2 (100664128): fibroblast growth factor receptor 2 isoform X1 [K05093; EC 2.7.10.1]
  MET (100656285): hepatocyte growth factor receptor isoform X1 [K05099; EC 2.7.10.1]
  HGF (100665493): hepatocyte growth factor [K05460]
  ABCB1 (100673458): multidrug resistance protein 1 [K05658; EC 7.6.2.2]
  CDH1 (100659456): cadherin-1 [K05689]
  CTNNA2 (100661836): catenin alpha-2 isoform X3 [K05691]
  CTNNA3 (100667386): catenin alpha-3 [K05691]
  CTNNA1 (100672682): LOW QUALITY PROTEIN: catenin alpha-1 [K05691]
  SHC1 (100653766): SHC-transforming protein 1 isoform X2 [K06279]
  RB1 (100673196): retinoblastoma-associated protein [K06618]
  E2F3 (100656140): transcription factor E2F3 isoform X1 [K06620]
  CDKN1B (100674125): cyclin-dependent kinase inhibitor 1B [K06624]
  CDKN1A (100671706): cyclin-dependent kinase inhibitor 1 [K06625]
  CCNE1 (100659451): G1/S-specific cyclin-E1 isoform X1 [K06626]
  CCNE2 (100668342): G1/S-specific cyclin-E2 isoform X1 [K06626]
  CDH17 (100666530): LOW QUALITY PROTEIN: cadherin-17 [K06811]
  MTOR (100660112): LOW QUALITY PROTEIN: serine/threonine-protein kinase mTOR [K07203; EC 2.7.11.1]
  KRAS (100661512): GTPase KRas isoform X2 [K07827]
  NRAS (100659051): GTPase NRas [K07828]
  RXRA (100674208): retinoic acid receptor RXR-alpha-like [K08524]
  RXRB (100662699): retinoic acid receptor RXR-beta isoform X2 [K08525]
  RXRG (100653765): retinoic acid receptor RXR-gamma [K08526]
  RARB (100675215): retinoic acid receptor beta [K08528]
  MLH1 (100669404): DNA mismatch repair protein MLH1 [K08734]
  ARAF (100671404): serine/threonine-protein kinase A-Raf isoform X3 [K08845; EC 2.7.11.1]
  CSNK1A1 (100669057): casein kinase I isoform X3 [K08957; EC 2.7.11.1]
  E2F2 (100665816): transcription factor E2F2 isoform X1 [K09389]
  GAB1 (100669213): GRB2-associated-binding protein 1 isoform X2 [K09593]
  JUP (100666092): junction plakoglobin [K10056]
  DDB2 (100665802): DNA damage-binding protein 2 isoform X1 [K10140]
  TERT (100676312): telomerase reverse transcriptase [K11126; EC 2.7.7.49]
  SHH (100669796): sonic hedgehog [K11988]
  TGFB1 (100667634): transforming growth factor beta-1 [K13375]
  TGFB2 (100656534): transforming growth factor beta-2 isoform X2 [K13376]
  TGFB3 (100653832): transforming growth factor beta-3 isoform X1 [K13377]
  BAK1 (100669799): bcl-2 homologous antagonist/killer [K14021]
  SHC3 (100659669): SHC-transforming protein 3 [K17448]
  SHC4 (100654827): SHC-transforming protein 4 [K17449]
  E2F1 (100664468): LOW QUALITY PROTEIN: transcription factor E2F1 [K17454]
  FGF1 (100663763): fibroblast growth factor 1 [K18496]
  FGF2 (100657533): fibroblast growth factor 2 [K18497]
  CDX2 (100671575): homeobox protein CDX-2 [K22234]
  FGF23 (100668635): fibroblast growth factor 23 [K22428]
  FGF21 (100661893): LOW QUALITY PROTEIN: fibroblast growth factor 21 [K22429]
